Lipopolysaccharide biosynthesis in Fluviibacter phosphoraccumulans

Class: Bacterial outer membrane biogenesis. Proteins placed by automatic annotation (unreviewed entries).

Member: 3-deoxy-8-phosphooctulonate synthase (EC 2.5.1.55). Genes: kdsA (ICHIAU1_17940, A0A679I4R3)
  D-arabinose 5-phosphate + phosphoenolpyruvate + H2O = 3-deoxy-alpha-D-manno-2-octulosonate-8-phosphate + phosphate [RHEA:14053]
